One subsystem of EMBL GEMs Oceanimonas smirnovii ATCC BAA 899, a genome-scale metabolic model of Oceanimonas smirnovii ATCC BAA 899: 56 reactions and 49 genes.
The model file names no subsystems; reactions are grouped by the subsystem or pathway that their identifiers have in BiGG, VMH, KEGG or MetaCyc, so a group may be only a fragment of its pathway.

reaction | equation | compartment | EC | gene rule | PMID
5-dehydro-D-gluconate reductase | 5-Dehydro-D-gluconate + H+ + NADPH <-> D-Gluconate + NADP+ | cytosol | 1.1.1.69 | WP_019934160.1 | -
Arabinose-5-phosphate isomerase | D-Ribulose 5-phosphate <-> D-Arabinose 5-phosphate | cytosol | 5.3.1.13 | WP_019935043.1 | -
N-acetylmuramate 6-phosphate hydrolase | N-acetylmuramate 6-phosphate + H2O -> N-Acetyl-D-glucosamine 6-phosphate + D-Lactate | cytosol | 4.2.1.126 | WP_019934524.1 | -
N-acetylglucosamine-6-phosphate deacetylase | N-Acetyl-D-glucosamine 6-phosphate + H2O -> Acetate + D-Glucosamine 6-phosphate | cytosol | 3.5.1.25 | WP_019934858.1 | -
Glucosamine-6-phosphate deaminase | D-Glucosamine 6-phosphate + H2O -> D-Fructose 6-phosphate + Ammonium | cytosol | 3.5.99.6 | WP_019934857.1 | -
Alcohol dehydrogenase (glycerol) | D-Glyceraldehyde + H+ + NADH <-> Glycerol + NAD+ | cytosol | 1.1.1.72 | WP_019933246.1 | -
Glycerol kinase | ATP + Glycerol -> ADP + Glycerol 3-phosphate + H+ | cytosol | 2.7.1.30 | WP_019933787.1 | -
Glycerol-3-phosphate dehydrogenase (NADP) | Glycerol 3-phosphate + NADP+ <-> Dihydroxyacetone phosphate + H+ + NADPH | cytosol | 1.1.1.94 | WP_019934723.1 | -
Tagatose-bisphosphate aldolase | D-Tagatose 1,6-biphosphate <-> Dihydroxyacetone phosphate + Glyceraldehyde 3-phosphate | cytosol | 4.1.2.40 | - | -
Aldehyde dehydrogenase (propanal, NADP) | H2O + NADP+ + Propanal -> 2 H+ + NADPH + Propionate (n-C3:0) | cytosol | - | WP_019934000.1 | -
Acetate-CoA ligase (ADP-forming) | ATP + CoA + Propionate (n-C3:0) -> ADP + Phosphate + Propanoyl-CoA | cytosol | 6.2.1.13 | WP_019935922.1 | -
2-methylcitrate synthase | H2O + Oxaloacetate + Propanoyl-CoA -> 2-Methylcitrate + CoA + H+ | cytosol | 2.3.3.5 | WP_019933722.1 | -
2-methylcitrate dehydratase | 2-Methylcitrate -> Cis-2-Methylaconitate + H2O | cytosol | 4.2.1.79 | - | -
2-methylisocitrate dehydratase | Cis-2-Methylaconitate + H2O <-> Methylisocitrate | cytosol | 4.2.1.99 | WP_019933143.1 or WP_019933721.1 or WP_019935567.1 | -
Methylisocitrate lyase | Methylisocitrate <-> Pyruvate + Succinate | cytosol | 4.1.3.30 | WP_019933723.1 | -
Phosphate acetyltransferase | Phosphate + Propanoyl-CoA -> CoA + Propanoyl phosphate | cytosol | 2.3.1.8 | WP_019935894.1 | -
Propionate kinase | ADP + Propanoyl phosphate <-> ATP + Propionate (n-C3:0) | cytosol | 2.7.2.15 | - | -
L-fucose isomerase | D Arabinose <-> D-Ribulose | cytosol | 5.3.1.3 | WP_040614364.1 | -
3,5-cyclic-nucleotide phosphodiesterase | H2O + Cyclic diguanosine monophosphate -> H+ + 5-Phosphoguanylyl(3->5)guanosine | cytosol | - | WP_019933933.1 or WP_019934231.1 or WP_019934445.1 or WP_019934765.1 or WP_019934823.1 or WP_019935128.1 or WP_019936022.1 | -
Diacetylchitobiose-6-phosphate hydrolase | Diacetylchitobiose-6-phosphate + H2O -> N-Acetyl-D-glucosamine + N-Acetyl-D-glucosamine 6-phosphate | cytosol | - | - | -
2-dehydro-3-deoxygluconokinase | 2-Dehydro-3-deoxy-D-gluconate + ATP -> 2-Dehydro-3-deoxy-D-gluconate 6-phosphate + ADP + H+ | cytosol | 2.7.1.45 | - | -
D(-)-tartrate dehydratase | D-tartrate -> H2O + Oxaloacetate | cytosol | 4.2.1.81 | WP_019934881.1 | -
Fatty acid oxidation (Butanoyl-CoA ) | Butanoyl-CoA + FAD + H2O + NAD+ -> Acetoacetyl-CoA + FADH2 + H+ + NADH | cytosol | - | WP_019935618.1 and WP_019935755.1 | -
Fructose-1-phosphate kinase | ATP + D-Fructose 1-phosphate -> ADP + D-Fructose 1,6-bisphosphate + H+ | cytosol | 2.7.1.56 | WP_019934836.1 | -
Glycerol-2-phosphate phosphatase | Glycerol 2-phosphate + H2O -> Glycerol + Phosphate | cytosol | 3.1.3.19 | WP_026344730.1 | -
Galactitol-1-phosphate dehydrogenase | Galactitol 1-phosphate + NAD+ <-> H+ + NADH + D-Tagatose 6-phosphate | cytosol | 1.1.1.251, 1.1.1. | - | -
Phosphofructokinase | ATP + D-Tagatose 6-phosphate -> ADP + H+ + D-Tagatose 1,6-biphosphate | cytosol | 2.7.1.56 | WP_019935379.1 | -
Hydroxypyruvate isomerase | Hydroxypyruvate <-> 2-Hydroxy-3-oxopropanoate | cytosol | 5.3.1.22 | WP_019934548.1 | -
Tartronate semialdehyde reductase | 2-Hydroxy-3-oxopropanoate + H+ + NADH <-> (R)-Glycerate + NAD+ | cytosol | 1.1.1.60 | WP_019934549.1 or WP_019934638.1 | -
Hydroxypyruvate reductase (NADH) | H+ + Hydroxypyruvate + NADH -> (R)-Glycerate + NAD+ | cytosol | 1.1.1.81 | WP_019935321.1 | -
B-galactosidase | H2O + Lactose -> D-Galactose + D-Glucose | periplasm | 3.2.1.23 | WP_019935661.1 | -
Lactaldehyde dehydrogenase | H2O + L-Lactaldehyde + NAD+ -> 2 H+ + L-Lactate + NADH | cytosol | 1.2.1.22 | WP_019933246.1 or WP_019934000.1 or WP_026344593.1 | -
Lacaldehyde reductase (S-propane-1,2-diol forming) | H+ + L-Lactaldehyde + NADH <-> (S)-Propane-1,2-diol + NAD+ | cytosol | 1.1.1.77 | - | -
Ring 1,2-phenylacetyl-CoA epoxidase (NADPH) | H+ + NADPH + O2 + Phenylacetyl-CoA -> H2O + NADP+ + Ring 1,2-epoxyphenylacetyl-CoA | cytosol | - | - | -
Ring 1,2-epoxyphenylacetyl-CoA isomerase (oxepin-CoA forming) | Ring 1,2-epoxyphenylacetyl-CoA <-> 2-oxepin-2(3H)-ylideneacetyl-CoA | cytosol | - | - | -
Oxepin-CoA hydrolase/ 3-oxo-5,6-dehydrosuberyl-CoA semialdehyde dehydrogenase (NADP+) | 2-oxepin-2(3H)-ylideneacetyl-CoA + 2 H2O + NADP+ -> 3-oxo-5,6-dehydrosuberyl-CoA + 2 H+ + NADPH | cytosol | - | - | -
3-oxo-5,6-dehydrosuberyl-CoA thiolase | 3-oxo-5,6-dehydrosuberyl-CoA + CoA -> 2,3-dehydroadipyl-CoA + Acetyl-CoA | cytosol | 2.3.1.223 | - | -
2,3-dehydroadipyl-CoA hydratase | 2,3-dehydroadipyl-CoA + H2O <-> (3S)-3-Hydroxyadipyl-CoA | cytosol | 4.2.1.17 | WP_019934817.1 or WP_019935618.1 | -
3-hydroxyadipyl-CoA dehydrogenase (NAD+) | (3S)-3-Hydroxyadipyl-CoA + NAD+ <-> H+ + NADH + 3-Oxoadipyl-CoA | cytosol | 1.1.1.35 | - | -
Phosphoglycolate phosphatase | 2-Phosphoglycolate + H2O -> Glycolate + Phosphate | cytosol | 3.1.3.18 | WP_019933219.1 or WP_019933742.1 | -
Phosphoglucomutase | D-Glucose 1-phosphate <-> D-Glucose 6-phosphate | cytosol | 5.4.2.5 | WP_019935714.1 | -
Phosphopentomutase | Alpha-D-Ribose 1-phosphate <-> Alpha-D-Ribose 5-phosphate | cytosol | 5.4.2, 5.4.2.2, 5.4.2.7 | WP_019935233.1 | -
Phosphopentomutase 2 (deoxyribose) | 2-Deoxy-D-ribose 1-phosphate <-> 2-Deoxy-D-ribose 5-phosphate | cytosol | 5.4.2.7 | WP_019935233.1 | -
Deoxyribose-phosphate aldolase | 2-Deoxy-D-ribose 5-phosphate -> Acetaldehyde + Glyceraldehyde 3-phosphate | cytosol | 4.1.2.4 | WP_019935232.1 | -
Aldehyde dehydrogenase (acetaldehyde, NAD) | Acetaldehyde + H2O + NAD+ -> Acetate + 2 H+ + NADH | cytosol | 1.2.1.5 | WP_019934000.1 or WP_026344593.1 | -
Aldehyde dehydrogenase (acetaldehyde, NADP) | Acetaldehyde + H2O + NADP+ -> Acetate + 2 H+ + NADPH | cytosol | 1.2.1.5 | WP_019934000.1 | -
Ribokinase | ATP + D-Ribose -> ADP + H+ + Alpha-D-Ribose 5-phosphate | cytosol | 2.7.1.15 | WP_019935596.1 or WP_051089277.1 | -
Sucrose hydrolyzing enzyme | H2O + Sucrose -> D-Fructose + D-Glucose | cytosol | 3.2.1.48 | - | -
Hexokinase (D-fructose:ATP) | ATP + D-Fructose -> ADP + D-Fructose 6-phosphate + H+ | cytosol | 2.7.1.4 | WP_051089277.1 | -
Alpha,alpha-trehalase (periplasm) | H2O + Trehalose -> 2 D-Glucose | periplasm | 3.2.1.28 | - | -
UDPglucose 4-epimerase | UDPglucose <-> UDPgalactose | cytosol | 5.1.3.2 | WP_019933298.1 or WP_019935886.1 | -
UDPgalactose pyrophosphohydrolase | H2O + UDPgalactose -> Alpha-D-Galactose 1-phosphate + 2 H+ + UMP | periplasm | 3.6.1.45 | - | -
Gamma-glutamyl-gamma aminobutyric acid dehydrogenase | Gamma-glutamyl-gamma-butyraldehyde + H2O + NADP+ <-> Gamma-glutamyl-gamma aminobutyric acid + 2 H+ + NADPH | cytosol | 1.2.1.- | WP_026344593.1 | -
Gamma-glutamyl-gamma-aminobutyric acid hydrolase | Gamma-glutamyl-gamma aminobutyric acid + H2O -> 4-Aminobutanoate + L-Glutamate | cytosol | 3.5.1.94 | WP_019933315.1 | -
Gamma glutamyl putrescine synthase | ATP + L-Glutamate + Putrescine -> ADP + Gamma-glutamyl-putrescine + H+ + Phosphate | cytosol | 6.3.1.11 | WP_019933314.1 | -
Gamma glutamyl putrescine oxidase | Gamma-glutamyl-putrescine + H2O + O2 -> Gamma-glutamyl-gamma-butyraldehyde + Hydrogen peroxide + Ammonium | cytosol | - | WP_019933318.1 | -

Subsystem: Alternate Carbon Metabolism